Adenosylcobalamin biosynthesis in Roseitalea porphyridii

Class: Cofactor biosynthesis. Proteins placed by automatic annotation (unreviewed entries).

Sub-pathway: cob(II)yrinate a,c-diamide from precorrin-2 (aerobic route)
Step 9 of 10: hydrogenobyrinic acid a,c-diamide synthase (glutamine-hydrolyzing) (EC 6.3.5.9). Genes: cobB (E0E05_12405, A0A4P6V3I4)
  hydrogenobyrinate + 2 L-glutamine + 2 ATP + 2 H2O = hydrogenobyrinate a,c-diamide + 2 L-glutamate + 2 ADP + 2 phosphate + 2 H(+) [RHEA:12544]

Sub-pathway: cob(II)yrinate a,c-diamide from sirohydrochlorin (anaerobic route)
Step 6 of 10: cobalt-precorrin-5B (C(1))-methyltransferase (EC 2.1.1.195). Genes: cbiD (E0E05_12415, A0A4P6V2D1)
  Co-precorrin-5B + S-adenosyl-L-methionine = Co-precorrin-6A + S-adenosyl-L-homocysteine [RHEA:26285]

Sub-pathway: adenosylcobalamin from cob(II)yrinate a,c-diamide
Step 2 of 7: corrinoid adenosyltransferase (EC 2.5.1.17). Genes: E0E05_15570 (A0A4P6V318)
  2 cob(II)yrinate a,c diamide + reduced [electron-transfer flavoprotein] + 2 ATP = 2 adenosylcob(III)yrinate a,c-diamide + 2 triphosphate + oxidized [electron-transfer flavoprotein] + 3 H(+) [RHEA:11528]
  2 cob(II)alamin + reduced [electron-transfer flavoprotein] + 2 ATP = 2 adenosylcob(III)alamin + 2 triphosphate + oxidized [electron-transfer flavoprotein] + 3 H(+) [RHEA:28671]
Step 2 of 7: corrinoid adenosyltransferase (EC 2.5.1.17). Genes: cobO (E0E05_12510, A0A4P6V1V1)
  2 cob(II)alamin + reduced [electron-transfer flavoprotein] + 2 ATP = 2 adenosylcob(III)alamin + 2 triphosphate + oxidized [electron-transfer flavoprotein] + 3 H(+) [RHEA:28671]
  2 cob(II)yrinate a,c diamide + reduced [electron-transfer flavoprotein] + 2 ATP = 2 adenosylcob(III)yrinate a,c-diamide + 2 triphosphate + oxidized [electron-transfer flavoprotein] + 3 H(+) [RHEA:11528]
Step 5 of 7: adenosylcobinamide-phosphate guanylyltransferase (EC 2.7.7.62); adenosylcobinamide kinase (EC 2.7.1.156). Genes: cobU (E0E05_12530, A0A4P6V3X7)
  adenosylcob(III)inamide phosphate + GTP + H(+) = adenosylcob(III)inamide-GDP + diphosphate [RHEA:22712]
  adenosylcob(III)inamide + GTP = adenosylcob(III)inamide phosphate + GDP + H(+) [RHEA:15765]
  adenosylcob(III)inamide + ATP = adenosylcob(III)inamide phosphate + ADP + H(+) [RHEA:15769]
Step 7 of 7: adenosylcobinamide-GDP ribazoletransferase (EC 2.7.8.26). Genes: cobS (E0E05_10985, A0A4P6V2E8)
  alpha-ribazole 5'-phosphate + adenosylcob(III)inamide-GDP = adenosylcob(III)alamin 5'-phosphate + GMP + H(+) [RHEA:23560]
  alpha-ribazole + adenosylcob(III)inamide-GDP = adenosylcob(III)alamin + GMP + H(+) [RHEA:16049]

Not placed at a step:
Member: threonine-phosphate decarboxylase (EC 4.1.1.81). Genes: E0E05_12400 (A0A4P6V359)
  O-phospho-L-threonine + H(+) = (R)-1-aminopropan-2-yl phosphate + CO2 [RHEA:11492]
Other members. Genes: cobH (E0E05_12480, A0A4P6V1P2), cobD (E0E05_12395, A0A4P6V1T5), cobM (E0E05_12450, A0A4P6V1V0), cobI (E0E05_12470, A0A4P6V2E0), cobJ (E0E05_12465, A0A4P6V3J2), E0E05_12420 (A0A4P6V3V6), cbiE (E0E05_12475, A0A4P6V3W7), cobQ (E0E05_12540, A0A4V1A447)
